# Chloroalkane and chloroalkene degradation - Parathermosynechococcus lividus
KEGG pathway slw00625
Organism: Parathermosynechococcus lividus (Prokaryotes > Bacteria > Cyanobacteriota > Parathermosynechococcus)
Derived from the reference map by orthology, which does not show that the pathway is active here.
Class: Metabolism > Xenobiotics biodegradation and metabolism

## Reactions
* trans-3-Chloro-2-propene-1-ol => trans-3-Chloroallyl aldehyde. trans-3-Chloro-2-propene-1-ol + NAD+ <=> trans-3-Chloroallyl aldehyde + NADH + H+ (R05233, EC 1.1.1.1). Catalysed by acetaldehyde dehydrogenase / alcohol dehydrogenase: BRW62_11895.
* cis-3-Chloro-2-propene-1-ol => cis-3-Chloroallyl aldehyde. cis-3-Chloro-2-propene-1-ol + NAD+ <=> cis-3-Chloroallyl aldehyde + NADH + H+ (R05234, EC 1.1.1.1). Catalysed by acetaldehyde dehydrogenase / alcohol dehydrogenase: BRW62_11895.
